L-histidine degradation into L-glutamate in Hymenobacter gelipurpurascens

Class: Amino-acid degradation. Proteins placed by automatic annotation (unreviewed entries).

Sub-pathway: N-formimidoyl-L-glutamate from L-histidine
Step 1 of 3: histidine ammonia-lyase (EC 4.3.1.3). Genes: SAMN06265337_1213 (A0A212TG99)
  L-histidine = trans-urocanate + NH4(+) [RHEA:21232]
Step 2 of 3: urocanate hydratase (EC 4.2.1.49). Genes: hutU (SAMN06265337_1531, A0A212TJY1)
  4-imidazolone-5-propanoate = trans-urocanate + H2O [RHEA:13101]
Step 3 of 3: imidazolonepropionase (EC 3.5.2.7). Genes: hutI (SAMN06265337_1508, A0A212TJX2)
  4-imidazolone-5-propanoate + H2O = N-formimidoyl-L-glutamate [RHEA:23660]
